A KEGG organism pathway
Organism: Bacteroides ovatus (Prokaryotes > Bacteria > Bacteroidota > Bacteroides)
The steps and any description are KEGG's general ones. This genome's genes are matched to them by orthology.

Interactions and regulation (reference wiring, genes placed by orthology):
* Key: -> activation, -| inhibition, => induced expression, =| repressed expression, --- binding, -+- dissociation, ..> indirect effect, -/- lost interaction, ... state change.
* per1 -| beta-Lactam antibiotics
* beta-Lactam antibiotics -| mrcA_2; ftsI; spoVD_1/spoVD_2; the complex of bepE_1 group (bepE_1, bepE_3, bepE_4, mdtB_2, bepE_5, bepE_6, mdtC) + bepF_1 group (bepF_1, mdtE_1, ttgG, mdtE_2, ttgA, mdtE_3, bepF_3) + bepC_2 group (bepC_2, oprM_1, cusC, oprM_3, oprM_4)
* beta-Lactam antibiotics -> Bovatus_04016 [blaR1]/Bovatus_04484 [blaR1]
* Bovatus_04016 [blaR1]/Bovatus_04484 [blaR1] -| mecI/Bovatus_04017 [blaI]
* mecI/Bovatus_04017 [blaI] =| per1

Genes:
* Bovatus_04017: Penicillinase repressor [K02171]
* mecI (Bovatus_04483): Methicillin resistance regulatory protein MecI [K02171]
* Bovatus_04016: transport protein TonB [K02172]
* Bovatus_04484: TonB-dependent Receptor Plug Domain protein [K02172]
* bepF_1 (Bovatus_00148): membrane fusion protein, multidrug efflux system [K03585]
* mdtE_1 (Bovatus_02001): membrane fusion protein, multidrug efflux system [K03585]
* ttgG (Bovatus_02318): membrane fusion protein, multidrug efflux system [K03585]
* mdtE_2 (Bovatus_02745): membrane fusion protein, multidrug efflux system [K03585]
* ttgA (Bovatus_03254): membrane fusion protein, multidrug efflux system [K03585]
* mdtE_3 (Bovatus_03458): membrane fusion protein, multidrug efflux system [K03585]
* bepF_3 (Bovatus_04752): membrane fusion protein, multidrug efflux system [K03585]
* spoVD_1 (Bovatus_02975): Stage V sporulation protein D [K03587; EC 3.4.16.4]
* spoVD_2 (Bovatus_03588): Stage V sporulation protein D [K03587; EC 3.4.16.4]
* mrcA_2 (Bovatus_00878): Penicillin-binding protein 1A [K05366; EC 2.4.99.28, 3.4.16.4]
* ftsI (Bovatus_03942): Peptidoglycan synthase FtsI precursor [K05515; EC 3.4.16.4]
* bepC_2 (Bovatus_02007): Outer membrane efflux protein BepC precursor [K12340]
* per1 (Bovatus_04722): Extended-spectrum beta-lactamase PER-1 precursor [K17836; EC 3.5.2.6]
* bepE_1 (Bovatus_00149): multidrug efflux pump [K18138]
* bepE_3 (Bovatus_02000): multidrug efflux pump [K18138]
* bepE_4 (Bovatus_02319): multidrug efflux pump [K18138]
* mdtB_2 (Bovatus_02744): multidrug efflux pump [K18138]
* bepE_5 (Bovatus_03255): multidrug efflux pump [K18138]
* bepE_6 (Bovatus_03457): multidrug efflux pump [K18138]
* mdtC (Bovatus_04751): multidrug efflux pump [K18138]
* oprM_1 (Bovatus_00150): outer membrane protein, multidrug efflux system [K18139]
* cusC (Bovatus_01999): outer membrane protein, multidrug efflux system [K18139]
* oprM_3 (Bovatus_03256): outer membrane protein, multidrug efflux system [K18139]
* oprM_4 (Bovatus_03456): outer membrane protein, multidrug efflux system [K18139]

Name of this pathway: beta-Lactam resistance - Bacteroides ovatus
KEGG pathway boa01501
Class: Human Diseases > Drug resistance: antimicrobial

The beta-lactam antibiotics are the most widely used group of antibiotics, which exert their effect by interfering with the structural crosslinking of peptidoglycans in bacterial cell walls. Over the past decades, a rapid increase in the number of beta-lactam-resistant clinical isolates is observed. Bacterial resistance to beta-lactam antibiotics can be achieved by any of the following strategies: producing inactivating enzymes called beta-lactamases, altering the beta-lactam targets of penicillin-binding proteins (PBPs), reducing transport of beta-lactams into the periplasmic space via changes in porins, and using the mechanisms for exclusion of beta-lactams by way of efflux pumps. Resistance may result from intrinsic properties of organisms, through gene mutations, and through plasmid- and transposon-specified genes.

Modules complete in this genome:
* beta-Lactam resistance, Bla system (M00627)
